AGORA2 Bacteroides cellulosilyticus ERR2221108: Unassigned
Organism: Bacteroides cellulosilyticus ERR2221108
4 reactions and 7 genes.

1. Oxaloacetate Decarboxylase, EC 1.1.1.38, 1.1.1.40, 4.1.1.-, 4.1.1.3
   H+ + Oxaloacetate → CO2 + Pyruvate  (cytosol)
   Genes: ERR2221108.contigs.RAST.CDS.4320 or (ERR2221108.contigs.RAST.CDS.4319 or ERR2221108.contigs.RAST.CDS.818) or (ERR2221108.contigs.RAST.CDS.4674 or ERR2221108.contigs.RAST.CDS.4318)

2. ATP:(R)-Glycerate 3-Phosphotransferase Ec:2.7.1.31
   ATP + D-glycerate → 3-Phospho-D-glycerate + ADP + H+  (cytosol)
   Genes: ERR2221108.contigs.RAST.CDS.794

3. Isocitrate:NADP+ Oxidoreductase (Decarboxylating) Ec:1.1.1.42
   Isocitrate + NADP+ ⇌ oxalatosuccinate(3-) + H+ + NADPH  (cytosol)
   Genes: ERR2221108.contigs.RAST.CDS.3196

4. Oxalosuccinate:NADP+ Oxidoreductase (Decarboxylating) Ec:1.1.1.42
   oxalatosuccinate(3-) + H+ → 2-Oxoglutarate + CO2  (cytosol)
   Genes: ERR2221108.contigs.RAST.CDS.3196

Genes: ERR2221108.contigs.RAST.CDS.4320, ERR2221108.contigs.RAST.CDS.4319, ERR2221108.contigs.RAST.CDS.818, ERR2221108.contigs.RAST.CDS.4674, ERR2221108.contigs.RAST.CDS.4318, ERR2221108.contigs.RAST.CDS.3196, ERR2221108.contigs.RAST.CDS.794